Organism: Panicum hallii
Source: MapMan bin assignment (PLAZA 5.0)

Genes assigned to this bin (4):
Pahal.1G097500, Pahal.3G372800, Pahal.3G371700, Pahal.5G540400

MapMan bin: Phytohormone action > signalling peptides > CRP (cysteine-rich-peptide) category > STIG1-peptide activity > STIG1/GRI-precursor polypeptide
Identifier: 11.10.2.2.1
Parent bin: Phytohormone action > signalling peptides > CRP (cysteine-rich-peptide) category > STIG1-peptide activity
